Pathway: Purine metabolism - Sulfolobales archaeon HS-7
KEGG pathway sahs00230
Organism: Sulfolobales archaeon HS-7 (Prokaryotes > Archaea > Thermoproteota > unclassified Sulfolobales)
The steps and any description are KEGG's general ones. This genome's genes are matched to them by orthology.
Class: Metabolism > Nucleotide metabolism

Deoxyribonucleotide biosynthesis, ADP/GDP/CDP/UDP => dATP/dGTP/dCTP/dUTP (module M00053, partly present):
(1) ADP => dADP. dADP + Thioredoxin disulfide + H2O <=> Thioredoxin + ADP (R02017, EC 1.17.4.1). Catalysed by ribonucleoside-diphosphate reductase alpha chain: HS7_20210.
(2) dADP <=> dATP. ATP + dADP <=> ADP + dATP (R01137, EC 2.7.4.6). Catalysed by nucleoside-diphosphate kinase: HS7_06790.
(3) New starting compound: GDP => dGDP. dGDP + Thioredoxin disulfide + H2O <=> GDP + Thioredoxin (R02019, EC 1.17.4.1). Catalysed by ribonucleoside-diphosphate reductase alpha chain: HS7_20210.
(4) dGDP <=> dGTP. ATP + dGDP <=> ADP + dGTP (R01857, EC 2.7.4.6). Catalysed by nucleoside-diphosphate kinase: HS7_06790.
(5) New starting compound: CDP => dCDP. dCDP + Thioredoxin disulfide + H2O <=> Thioredoxin + CDP (R02024, EC 1.17.4.1). Catalysed by ribonucleoside-diphosphate reductase alpha chain: HS7_20210.
(6) dCDP => dCTP. ATP + dCDP <=> ADP + dCTP (R02326, EC 2.7.4.6). Catalysed by nucleoside-diphosphate kinase: HS7_06790.
(7) New starting compound: UDP => dUDP. dUDP + Thioredoxin disulfide + H2O <=> Thioredoxin + UDP (R02018, EC 1.17.4.1). Catalysed by ribonucleoside-diphosphate reductase alpha chain: HS7_20210.
(8) dUDP => dUTP. ATP + dUDP <=> ADP + dUTP (R02331, EC 2.7.4.6). Catalysed by nucleoside-diphosphate kinase: HS7_06790.

Adenine ribonucleotide biosynthesis, IMP => ADP,ATP (module M00049, partly present):
(1) IMP => N6-(1,2-Dicarboxyethyl)-AMP. Reaction R01135. No gene is listed for this step.
(2) N6-(1,2-Dicarboxyethyl)-AMP => AMP. N6-(1,2-Dicarboxyethyl)-AMP <=> Fumarate + AMP (R01083, EC 4.3.2.2). Catalysed by adenylosuccinate lyase: HS7_07590.
(3) AMP <=> ADP. ATP + AMP <=> 2 ADP (R00127, EC 2.7.4.3). Catalysed by adenylate kinase: HS7_10090; adenylate kinase: HS7_18680.
(4) ADP <=> ATP. ATP + NDP <=> ADP + Nucleoside triphosphate (R00331, EC 2.7.4.6). Catalysed by nucleoside-diphosphate kinase: HS7_06790.

Guanine ribonucleotide biosynthesis, IMP => GDP,GTP (module M00050, partly present):
(1) IMP => Xanthosine 5'-phosphate. Reaction R01130. No gene is listed for this step.
(2) Xanthosine 5'-phosphate => GMP. ATP + Xanthosine 5'-phosphate + Ammonia <=> AMP + Diphosphate + GMP (R01230, EC 6.3.5.2). Catalysed by GMP synthase (glutamine-hydrolysing): HS7_05600, HS7_16450. Alternatively: ATP + Xanthosine 5'-phosphate + L-Glutamine + H2O <=> AMP + Diphosphate + GMP + L-Glutamate (R01231, EC 6.3.5.2). Catalysed by GMP synthase (glutamine-hydrolysing): HS7_05600, HS7_16450.
(3) GMP <=> GDP. Reaction R00332. No gene is listed for this step.
(4) GDP <=> GTP. ATP + GDP <=> ADP + GTP (R00330, EC 2.7.4.6). Catalysed by nucleoside-diphosphate kinase: HS7_06790.

Further reactions:
- 1-(5'-Phosphoribosyl)-5-amino-4-(N-succinocarboxamide)-imidazole <=> 1-(5'-Phosphoribosyl)-5-amino-4-imidazolecarboxamide. 1-(5'-Phosphoribosyl)-5-amino-4-(N-succinocarboxamide)-imidazole <=> Fumarate + 1-(5'-Phosphoribosyl)-5-amino-4-imidazolecarboxamide (R04559, EC 4.3.2.2). Catalysed by adenylosuccinate lyase: HS7_07590.
- D-Ribose 5-phosphate => 5-Phospho-alpha-D-ribose 1-diphosphate. ATP + D-Ribose 5-phosphate <=> AMP + 5-Phospho-alpha-D-ribose 1-diphosphate (R01049, EC 2.7.6.1). Catalysed by ribose-phosphate pyrophosphokinase: HS7_19820.
- dAMP <=> dADP. ATP + dAMP <=> ADP + dADP (R01547, EC 2.7.4.3). Catalysed by adenylate kinase: HS7_10090; adenylate kinase: HS7_18680.
- ADP => P1,P4-Bis(5'-adenosyl)tetraphosphate. ADP + ATP <=> Orthophosphate + P1,P4-Bis(5'-adenosyl)tetraphosphate (R00126, EC 2.7.7.53). Catalysed by ATP adenylyltransferase: HS7_07400.
- ATP => ADP. ATP + H2O <=> ADP + Orthophosphate (R00086, EC 3.6.1.15). Catalysed by nucleoside-triphosphatase: HS7_04660.
- ATP => 3',5'-Cyclic AMP. ATP <=> 3',5'-Cyclic AMP + Diphosphate (R00089, EC 4.6.1.1). Catalysed by adenylate cyclase, class 2: HS7_07890.
- dGTP => dGMP. dGTP + H2O <=> dGMP + Diphosphate (R01855, EC 3.6.1.-). Catalysed by XTP/dITP diphosphohydrolase: HS7_06540.
- N6-Succino-2-amino-2'-deoxyadenylate => dZMP. N6-Succino-2-amino-2'-deoxyadenylate <=> dZMP + Fumarate (R12851, EC 4.3.2.2). Catalysed by adenylosuccinate lyase: HS7_07590.
- dZDP => dZTP. dZDP + ATP <=> dZTP + ADP (R12853, EC 2.7.4.6). Catalysed by nucleoside-diphosphate kinase: HS7_06790.
- GTP => 3',5'-Cyclic GMP. GTP <=> 3',5'-Cyclic GMP + Diphosphate (R00434, EC 4.6.1.1). Catalysed by adenylate cyclase, class 2: HS7_07890.
- IDP <=> ITP. ATP + IDP <=> ADP + ITP (R00722, EC 2.7.4.6). Catalysed by nucleoside-diphosphate kinase: HS7_06790.
- ITP => IMP. ITP + H2O <=> IMP + Diphosphate (R00720, EC 3.6.1.66). Catalysed by XTP/dITP diphosphohydrolase: HS7_06540.
- ADP-ribose => D-Ribose 5-phosphate. ADP-ribose + H2O <=> AMP + D-Ribose 5-phosphate (R01054, EC 3.6.1.13, 3.6.1.-). Catalysed by ADP-ribose diphosphatase: HS7_05170.
- alpha-D-Ribose 1-phosphate <=> D-Ribose 5-phosphate (R01057, EC 5.4.2.2). Catalysed by phosphomannomutase / phosphoglucomutase: HS7_16760.
- XTP => Xanthosine 5'-phosphate. XTP + H2O <=> Xanthosine 5'-phosphate + Diphosphate (R02720, EC 3.6.1.66). Catalysed by XTP/dITP diphosphohydrolase: HS7_06540.
- dIDP <=> dITP. ATP + dIDP <=> ADP + dITP (R03530, EC 2.7.4.6). Catalysed by nucleoside-diphosphate kinase: HS7_06790.
- dITP => 2'-Deoxyinosine 5'-phosphate. dITP + H2O <=> 2'-Deoxyinosine 5'-phosphate + Diphosphate (R03531, EC 3.6.1.66). Catalysed by XTP/dITP diphosphohydrolase: HS7_06540.
- Adenylyl sulfate => P1,P4-Bis(5'-adenosyl)tetraphosphate. Adenylyl sulfate + ATP <=> Sulfate + P1,P4-Bis(5'-adenosyl)tetraphosphate (R01618, EC 2.7.7.53). Catalysed by ATP adenylyltransferase: HS7_07400.

Compounds on the reference map, across all species:
ATP; ADP; CO2; Ammonia; AMP; GDP; Glycine; DNA; GTP; RNA; Glyoxylate; 3'-Phosphoadenylyl sulfate; Adenosine 3',5'-bisphosphate; Sulfate; L-Glutamine; ITP; Urea; IDP; D-Ribose 5-phosphate; 5-Phospho-alpha-D-ribose 1-diphosphate; IMP; dATP; GMP; Adenine; Carbamoyl phosphate; dADP; Oxalate; Adenosine; Adenylyl sulfate; Guanine; Hypoxanthine; dGTP; HCO3-; Inosine; ADP-ribose; Deoxyguanosine; dAMP; dGDP; dGMP; Urate; Xanthine; Guanosine; Allantoate; Deoxyadenosine; 3',5'-Cyclic AMP; (S)-Ureidoglycolate; alpha-D-Ribose 1-phosphate; Xanthosine 5'-phosphate; XTP; Oxalureate; 3',5'-Cyclic GMP; Guanosine 3',5'-bis(diphosphate); P1,P4-Bis(5'-adenosyl)tetraphosphate; P1,P4-Bis(5'-guanosyl) tetraphosphate; dIDP; dITP; 3'-AMP; Oxamate; Xanthosine; (S)-Ureidoglycine; (R)(-)-Allantoin; (S)-Allantoin; 2',3'-Cyclic AMP; N-Formiminoglycine; 5-Phosphoribosylamine; Aminoimidazole ribotide; Adenosine tetraphosphate; Inosine 5'-tetraphosphate; N6-(1,2-Dicarboxyethyl)-AMP; 5'-Phosphoribosylglycinamide; 5-Amino-4-imidazolecarboxyamide; 5'-Phosphoribosyl-N-formylglycinamide; P1,P4-Bis(5'-xanthosyl) tetraphosphate; Guanosine 3'-diphosphate 5'-triphosphate; 2-(Formamido)-N1-(5'-phosphoribosyl)acetamidine; 1-(5'-Phosphoribosyl)-5-amino-4-imidazolecarboxamide; 1-(5'-Phosphoribosyl)-5-formamido-4-imidazolecarboxamide; 1-(5-Phospho-D-ribosyl)-5-amino-4-imidazolecarboxylate; 1-(5'-Phosphoribosyl)-5-amino-4-(N-succinocarboxamide)-imidazole; 5-Aminoimidazole; Deoxyinosine; Urate-3-ribonucleoside; 5-Ureido-4-imidazole carboxylate; 5-Amino-4-imidazole carboxylate; Acetyl adenylate; Guanosine 3'-phosphate; 2',3'-Cyclic GMP; Imidazolone; 2'-Deoxyinosine 5'-phosphate; P1,P3-Bis(5'-adenosyl) triphosphate; 5'-Benzoylphosphoadenosine; 5'-Butyrylphosphoinosine; 5-Hydroxyisourate; 5-Hydroxy-2-oxo-4-ureido-2,5-dihydro-1H-imidazole-5-carboxylate; 5-Carboxyamino-1-(5-phospho-D-ribosyl)imidazole; N6-Succino-2-amino-2'-deoxyadenylate; dZMP; dZDP; dZTP; 8-Hydroxyadenine; 2,8-Dihydroxyadenine

Modules complete in this genome:
- PRPP biosynthesis, ribose-5P => PRPP (M00005)

Related pathways:
- Pentose phosphate pathway; Arginine biosynthesis; Alanine, aspartate and glutamate metabolism; Glycine, serine and threonine metabolism; Histidine metabolism; Glyoxylate and dicarboxylate metabolism; Thiamine metabolism; Riboflavin metabolism; Folate biosynthesis
